Lipoic acid metabolism - Pseudalgibacter alginicilyticus
KEGG pathway ahz00785
Organism: Pseudalgibacter alginicilyticus (Prokaryotes > Bacteria > Bacteroidota > Pseudalgibacter)
Projected from a reference pathway through KEGG orthologs, so not all of it need apply to this organism.
Class: Metabolism > Metabolism of cofactors and vitamins

## Pyruvate oxidation, pyruvate => acetyl-CoA (module M00307, complete in this genome)
1) Pyruvate + Thiamin diphosphate => 2-(alpha-Hydroxyethyl)thiamine diphosphate. Pyruvate + Thiamin diphosphate <=> 2-(alpha-Hydroxyethyl)thiamine diphosphate + CO2 (R00014, EC 1.2.4.1). Catalysed by pyruvate dehydrogenase E1 component subunit alpha: APS56_06735; pyruvate dehydrogenase E1 component subunit beta: APS56_08805.
2) 2-(alpha-Hydroxyethyl)thiamine diphosphate + Enzyme N6-(lipoyl)lysine <=> [Dihydrolipoyllysine-residue acetyltransferase] S-acetyldihydrolipoyllysine + Thiamin diphosphate (R03270, EC 1.2.4.1). Catalysed by pyruvate dehydrogenase E1 component subunit alpha: APS56_06735; pyruvate dehydrogenase E1 component subunit beta: APS56_08805.
3) [Dihydrolipoyllysine-residue acetyltransferase] S-acetyldihydrolipoyllysine => Acetyl-CoA + Enzyme N6-(dihydrolipoyl)lysine. Acetyl-CoA + Enzyme N6-(dihydrolipoyl)lysine <=> CoA + [Dihydrolipoyllysine-residue acetyltransferase] S-acetyldihydrolipoyllysine (R02569, EC 2.3.1.12). Catalysed by pyruvate dehydrogenase E2 component (dihydrolipoyllysine-residue acetyltransferase): APS56_06730.
* Alternative to steps 1-3: Pyruvate => Acetyl-CoA. Pyruvate + CoA + NAD+ <=> Acetyl-CoA + CO2 + NADH + H+ (R00209, EC 1.2.1.104). Catalysed by pyruvate dehydrogenase E1 component subunit alpha: APS56_06735; pyruvate dehydrogenase E1 component subunit beta: APS56_08805; dihydrolipoyl dehydrogenase: APS56_00815, APS56_03295; pyruvate dehydrogenase E2 component (dihydrolipoyllysine-residue acetyltransferase): APS56_06730. Alternatively: 2 Reduced ferredoxin + Acetyl-CoA + CO2 + 2 H+ <=> 2 Oxidized ferredoxin + Pyruvate + CoA (R01196, EC 1.2.7.1). Catalysed by pyruvate-ferredoxin/flavodoxin oxidoreductase: APS56_12455. Alternatively: Pyruvate + CoA + Oxidized flavodoxin <=> Acetyl-CoA + CO2 + Reduced flavodoxin (R10866, EC 1.2.8.1). Catalysed by pyruvate-ferredoxin/flavodoxin oxidoreductase: APS56_12455.
4) Enzyme N6-(dihydrolipoyl)lysine <=> Enzyme N6-(lipoyl)lysine. Enzyme N6-(dihydrolipoyl)lysine + NAD+ <=> Enzyme N6-(lipoyl)lysine + NADH + H+ (R07618, EC 1.8.1.4). Catalysed by dihydrolipoyl dehydrogenase: APS56_00815, APS56_03295.

## Lipoic acid biosynthesis, plants and bacteria, octanoyl-ACP => dihydrolipoyl-E2/H (module M00881, complete in this genome)
1) Octanoyl-[acp] => [Lipoyl-carrier protein E2]-N6-octanoyl-L-lysine. Octanoyl-[acp] + Lipoyl-carrier protein E2 <=> [Lipoyl-carrier protein E2]-N6-octanoyl-L-lysine + Acyl-carrier protein (R12427, EC 2.3.1.181). Catalysed by lipoyl(octanoyl) transferase: APS56_13645.
2) [Lipoyl-carrier protein E2]-N6-octanoyl-L-lysine => Enzyme N6-(dihydrolipoyl)lysine. [Lipoyl-carrier protein E2]-N6-octanoyl-L-lysine + [Fe-S] cluster scaffold protein carrying a [4Fe-4S]2+ cluster + 2 S-Adenosyl-L-methionine + 2 Reduced [2Fe-2S] ferredoxin + 8 H+ <=> Enzyme N6-(dihydrolipoyl)lysine + [Fe-S] cluster scaffold protein + 2 Hydrogen sulfide + 4 Fe2+ + 2 L-Methionine + 2 5'-Deoxyadenosine + 2 Oxidized [2Fe-2S] ferredoxin (R12423, EC 2.8.1.8). Catalysed by lipoyl synthase: APS56_14725.
3) From the substrate of step 1: Octanoyl-[acp] => [Glycine cleavage system H]-N6-octanoyl-L-lysine. Octanoyl-[acp] + Glycine cleavage system H <=> [Glycine cleavage system H]-N6-octanoyl-L-lysine + Acyl-carrier protein (R12428, EC 2.3.1.181). Catalysed by lipoyl(octanoyl) transferase: APS56_13645.
4) [Glycine cleavage system H]-N6-octanoyl-L-lysine => Dihydrolipoylprotein. [Glycine cleavage system H]-N6-octanoyl-L-lysine + [Fe-S] cluster scaffold protein carrying a [4Fe-4S]2+ cluster + 2 S-Adenosyl-L-methionine + 2 Reduced [2Fe-2S] ferredoxin + 8 H+ <=> Dihydrolipoylprotein + [Fe-S] cluster scaffold protein + 2 Hydrogen sulfide + 4 Fe2+ + 2 L-Methionine + 2 5'-Deoxyadenosine + 2 Oxidized [2Fe-2S] ferredoxin (R12424, EC 2.8.1.8). Catalysed by lipoyl synthase: APS56_14725.

## Glycine cleavage system (module M00621, complete in this genome)
1) Glycine + Lipoylprotein <=> [Protein]-S8-aminomethyldihydrolipoyllysine + CO2 (R03425, EC 1.4.4.2). Catalysed by glycine cleavage system P protein (glycine dehydrogenase): APS56_06590.
2) [Protein]-S8-aminomethyldihydrolipoyllysine + Tetrahydrofolate <=> Dihydrolipoylprotein + 5,10-Methylenetetrahydrofolate + Ammonia (R04125, EC 2.1.2.10). Catalysed by glycine cleavage system T protein (aminomethyltransferase): APS56_03595.
3) Dihydrolipoylprotein <=> Lipoylprotein. Dihydrolipoylprotein + NAD+ <=> Lipoylprotein + NADH + H+ (R03815, EC 1.8.1.4). Catalysed by dihydrolipoyl dehydrogenase: APS56_00815, APS56_03295.
4) From the substrate of step 2: Glycine + Tetrahydrofolate => Ammonia + 5,10-Methylenetetrahydrofolate. Glycine + Tetrahydrofolate + NAD+ <=> 5,10-Methylenetetrahydrofolate + Ammonia + CO2 + NADH + H+ (R01221, EC 1.4.1.27). Catalysed by glycine cleavage system P protein (glycine dehydrogenase): APS56_06590; dihydrolipoyl dehydrogenase: APS56_00815, APS56_03295; glycine cleavage system T protein (aminomethyltransferase): APS56_03595; glycine cleavage system H protein: APS56_12990.

## Further reactions
* 2-Oxoglutarate + Thiamin diphosphate => 3-Carboxy-1-hydroxypropyl-ThPP. 2-Oxoglutarate + Thiamin diphosphate <=> 3-Carboxy-1-hydroxypropyl-ThPP + CO2 (R00621, EC 1.2.4.2). Catalysed by 2-oxoglutarate dehydrogenase E1 component: APS56_09135.
* 3-Carboxy-1-hydroxypropyl-ThPP + Enzyme N6-(lipoyl)lysine <=> [Dihydrolipoyllysine-residue succinyltransferase] S-succinyldihydrolipoyllysine + Thiamin diphosphate (R03316, EC 1.2.4.2). Catalysed by 2-oxoglutarate dehydrogenase E1 component: APS56_09135.
* [Dihydrolipoyllysine-residue succinyltransferase] S-glutaryldihydrolipoyllysine => Enzyme N6-(dihydrolipoyl)lysine + Glutaryl-CoA. Glutaryl-CoA + Enzyme N6-(dihydrolipoyl)lysine <=> CoA + [Dihydrolipoyllysine-residue succinyltransferase] S-glutaryldihydrolipoyllysine (R02571, EC 2.3.1.61). Catalysed by 2-oxoglutarate dehydrogenase E2 component (dihydrolipoamide succinyltransferase): APS56_09130, APS56_16530.
* [Dihydrolipoyllysine-residue succinyltransferase] S-succinyldihydrolipoyllysine => Succinyl-CoA + Enzyme N6-(dihydrolipoyl)lysine. Succinyl-CoA + Enzyme N6-(dihydrolipoyl)lysine <=> CoA + [Dihydrolipoyllysine-residue succinyltransferase] S-succinyldihydrolipoyllysine (R02570, EC 2.3.1.61). Catalysed by 2-oxoglutarate dehydrogenase E2 component (dihydrolipoamide succinyltransferase): APS56_09130, APS56_16530.

## Modules complete in this genome
* Glycine cleavage system (M00621)
* Pyruvate oxidation, pyruvate => acetyl-CoA (M00307)
* Lipoic acid biosynthesis, plants and bacteria, octanoyl-ACP => dihydrolipoyl-E2/H (M00881)
